A KEGG organism pathway
Organism: Heyndrickxia sporothermodurans (Prokaryotes > Bacteria > Bacilli > Heyndrickxia)
The steps and any description are KEGG's general ones. This genome's genes are matched to them by orthology.
Only part of this genome's gene assignments is listed here.

Reactions
* Pyruvate + L-Aspartate 4-semialdehyde => (2S,4S)-4-Hydroxy-2,3,4,5-tetrahydrodipicolinate. L-Aspartate 4-semialdehyde + Pyruvate <=> (2S,4S)-4-Hydroxy-2,3,4,5-tetrahydrodipicolinate + H2O (R10147, EC 4.3.3.7). Catalysed by 4-hydroxy-tetrahydrodipicolinate synthase: hpaI (JGZ69_00775), dapA (JGZ69_20850).

Other genes on the map
* asd (JGZ69_20860): aspartate-semialdehyde dehydrogenase [K00133; EC 1.2.1.11]

This pathway is Monobactam biosynthesis - Heyndrickxia sporothermodurans.
KEGG pathway hspo00261
Class: Metabolism > Biosynthesis of other secondary metabolites

Monobactams are beta-lactam antibiotics containing a monocyclic beta-lactam nucleus, which is structurally different from penicillin and cephalosporin core structures with another fused ring. This diagram shows biosynthesis of nocardicin A, a naturally occurring monobactam, via the pentapeptide formed by condensation of L-4-hydroxyphenylglycine (L-pHPG), L-arginine and L-serine. Other naturally occurring monobactams are also shown but the biosynthetic pathway is not yet fully characterized. Sulfazecin and other 3-aminomonobactamic acid derivatives are derived from serine or threonine, and tabtoxinine-beta-lactam is a phytotoxin. Aztreonam, a synthetic monobactam originally isolated as SQ 26,180 from Chromobacterium violaceum, is the first clinically used monobactam.
